Arginine and proline metabolism in Lactobacillus mindensis DSM 14500
Subsystem of AGORA2 Lactobacillus mindensis DSM 14500, a genome-scale metabolic model of Lactobacillus mindensis DSM 14500, version 2.01. It holds 12 reactions and 13 genes.
Reactions are grouped by the subsystem they have in other AGORA2 strains.

- 5-Deoxyadenosine + Water → 5-deoxyribose + Adenine in the cytoplasm. 5-deoxyadenosine nuclosidase, no gene assigned.
- N(2)-acetyl-L-ornithine + 2-Oxoglutarate ⇌ 2-acetamido-5-oxopentanoate + L-glutamate in the cytoplasm. acetylornithine transaminase (EC 2.6.1.11), encoded by FD29_RS01415. MetaNetX MNXR30610.
- ATP + L-glutamate → ADP + L-Glutamate 5-phosphate in the cytoplasm. glutamate 5-kinase (EC 2.7.2.11), encoded by FD29_RS01465. MetaNetX MNXR32778.
- L-Glutamate 5-phosphate + proton + Nicotinamide adenine dinucleotide phosphate - reduced ⇌ L-Glutamate 5-semialdehyde + Nicotinamide adenine dinucleotide phosphate + hydrogenphosphate in the cytoplasm. Glutamate-5-semialdehyde dehydrogenase, reversible (EC 1.2.1.41), encoded by FD29_RS01475. MetaNetX MNXR2454.
- N(2)-acetyl-L-ornithine + L-glutamate ⇌ N-acetyl-L-glutamate(2-) + Ornithine in the cytoplasm. ornithine transacetylase (EC 2.3.1.35), encoded by FD29_RS01405. MetaNetX MNXR32051.
- N-acetyl-L-glutamate(2-) + ATP → N-acetyl-L-gamma-glutamyl phosphate(3-) + ADP in the cytoplasm. acetylglutamate kinase (EC 2.7.2.8), encoded by FD29_RS01410. MetaNetX MNXR382.
- L-arginine + Water → L-citrulline + Ammonium in the cytoplasm. Arginine deiminase (EC 3.5.3.6), encoded by FD29_RS04105. MetaNetX MNXR81722.
- ATP + Carbon dioxide + Ammonium ⇌ ADP + Carbamoyl phosphate + 2 proton in the cytoplasm. Carbamate kinase (EC 2.7.2.2), encoded by FD29_RS04125. MetaNetX MNXR81878.
- 2-Oxoglutarate + erythro-4-hydroxy-L-glutamate(1-) → 4-hydroxy-2-oxoglutarate(2-) + L-glutamate in the cytoplasm. L-Erythro-4-Hydroxyglutamate:2-Oxoglutarate Aminotransferase (EC 2.6.1.1), encoded by FD29_RS04120 or FD29_RS09515 or FD29_RS04845 or FD29_RS08065. MetaNetX MNXR33771.
- 5-Methylthioadenosine + Water → 5-Methylthio-D-ribose + Adenine in the cytoplasm. methylthioadenosine nucleosidase (EC 3.2.2.16), encoded by FD29_RS02130 and FD29_RS02130. MetaNetX MNXR3638.
- Nicotinamide adenine dinucleotide phosphate + L-proline ⇌ 1-Pyrroline-5-carboxylate + 2 proton + Nicotinamide adenine dinucleotide phosphate - reduced in the cytoplasm. L-ProlineNADP+ 5-oxidoreductase (EC 1.5.1.2), encoded by FD29_RS07815. MetaNetX MNXR7299.
- Nicotinamide adenine dinucleotide + L-proline → 1-Pyrroline-5-carboxylate + 2 proton + Nicotinamide adenine dinucleotide - reduced in the cytoplasm. L-ProlineNAD+ 5-Oxidoreductase (EC 1.5.1.2, 1.5.99.8), encoded by FD29_RS07815. Rhea 14108; KEGG R01248; MetaNetX MNXR102303.

Genes: FD29_RS01410, FD29_RS01415, FD29_RS04105, FD29_RS04125, FD29_RS04120, FD29_RS09515, FD29_RS04845, FD29_RS08065, FD29_RS01475, FD29_RS01465, FD29_RS02130, FD29_RS01405, FD29_RS07815